One subsystem of Mariniplasma_anaerobium (FreilichLab/Supplementary_methanogenesis), a genome-scale metabolic model of Mariniplasma anaerobium: 3 reactions and 2 genes.
The model file names no subsystems; reactions are grouped by the subsystem or pathway that their identifiers have in BiGG, VMH, KEGG or MetaCyc, so a group may be only a fragment of its pathway.

1. beta-D-Galactosyl-1,4-beta-D-glucosylceramide galactohydrolase, EC 3.2.1.23
   H2O + LacCer <-> beta D-Galactose + Glucocerebroside  (cytosol_0)
   Genes: fig_6666666_941704_peg_180

2. beta-D-Galactosyl-1,4-beta-D-glucosylceramide galactohydrolase, EC 3.2.1.23
   H2O + LacCer <-> Galactose + Glucocerebroside  (cytosol_0)
   Genes: fig_6666666_941704_peg_180

3. Acylneuraminyl hydrolase, EC 3.2.1.18
   Neu5Ac + Cerebroside <-> H2O + GM4  (cytosol_0)
   Genes: fig_6666666_941704_peg_181

Subsystem: Sphingolipid metabolism